1977869.3 (emmamglass/ProbioticsAndWomensHealth): Tyrosine metabolism
Organism: Vagococcus vulneris
3 reactions and 2 genes.
The model file names no subsystems; reactions are grouped by the subsystem or pathway that their identifiers have in BiGG, VMH, KEGG or MetaCyc, so a group may be only a fragment of its pathway.
The model names genes by KEGG entries, such as splb:SFPGR_25870. These are probably homologs, not this organism's own genes.

1. L Tyrosine Carboxy Lyase Tyramine Forming (rxn31401_c), EC 4.1.1.25, 4.1.1.28
   H+ + L-Tyrosine → Tyramine + CO2  (cytosol)
   Genes: splb:SFPGR_25870

2. 3,4-Dihydroxyphenylglycolaldehyde Reductase (rxn38318_c), EC 1.1.1.1
   3,4-Dihydroxymandelaldehyde + NADH + H+ ⇌ 3,4-Dihydroxyphenylethyleneglycol + NAD  (cytosol)
   Genes: vpi:BW732_07190

3. 4-Hydroxyphenylpyruvate:oxygen oxidoreductase (decarboxylating) (rxn00033_c), EC 1.2.3.13
   2 p-hydroxyphenylpyruvate + O2 → 2 4-Hydroxyphenylacetate + 2 CO2  (cytosol)

Genes: splb:SFPGR_25870, vpi:BW732_07190